PpGpp biosynthesis in Vagococcus elongatus

Class: Purine metabolism. Proteins placed by automatic annotation (unreviewed entries).

Sub-pathway: ppGpp from GTP
Step 1 of 2: GTP diphosphokinase (EC 2.7.6.5). Genes: CBF29_12220 (A0A430AMJ9)
  GTP + ATP = guanosine 3'-diphosphate 5'-triphosphate + AMP [RHEA:22088]

Not placed at a step:
Other members. Genes: CBF29_02020 (A0A430B4G2)
